CTP biosynthesis via salvage pathway in Candida dubliniensis CD36

Class: Pyrimidine metabolism. Proteins placed by automatic annotation (unreviewed entries).

Sub-pathway: CTP from cytidine
Step 1 of 3: uridine/cytidine kinase (EC 2.7.1.48). Genes: Cd36_84170 (B9WE16)
  uridine + ATP = UMP + ADP + H(+) [RHEA:16825]
  cytidine + ATP = CMP + ADP + H(+) [RHEA:24674]
